L-tryptophan biosynthesis in Amycolatopsis xylanica

Class: Amino-acid biosynthesis. Proteins placed by automatic annotation (unreviewed entries).

Sub-pathway: L-tryptophan from chorismate
Step 1 of 5: anthranilate synthase (EC 4.1.3.27). Genes: SAMN05421504_1011477 (A0A1H2WCA4), trpE (SAMN05421504_109185, A0A1H3Q9T8)
  chorismate + L-glutamine = anthranilate + pyruvate + L-glutamate + H(+) [RHEA:21732]
Step 2 of 5: anthranilate phosphoribosyltransferase (EC 2.4.2.18). Genes: trpD (SAMN05421504_109276, A0A1H3QE69)
  N-(5-phospho-beta-D-ribosyl)anthranilate + diphosphate = 5-phospho-alpha-D-ribose 1-diphosphate + anthranilate [RHEA:11768]
Step 4 of 5: indole-3-glycerol-phosphate synthase (EC 4.1.1.48). Genes: trpC (SAMN05421504_109183, A0A1H3Q8W1)
  1-(2-carboxyphenylamino)-1-deoxy-D-ribulose 5-phosphate + H(+) = (1S,2R)-1-C-(indol-3-yl)glycerol 3-phosphate + CO2 + H2O [RHEA:23476]
Step 5 of 5: tryptophan synthase (EC 4.2.1.20). Genes: trpB (SAMN05421504_107106, A0A1H3N4J1), trpA (SAMN05421504_109181, A0A1H3Q951), trpB (SAMN05421504_109182, A0A1H3Q969), trpB (SAMN05421504_111160, A0A1H3RKV5), trpA (SAMN05421504_111161, A0A1H3RLL9)
  (1S,2R)-1-C-(indol-3-yl)glycerol 3-phosphate + L-serine = D-glyceraldehyde 3-phosphate + L-tryptophan + H2O [RHEA:10532]
